Organism: Sesamum indicum
Source: PlantRegMap
Method: promoter scan with the factor's binding motif, no further support

Genes with the motif in their promoter (96):
LOC105176648, LOC105168337, LOC105158543, LOC105169344, LOC105157146, LOC105169816, LOC105176019, LOC105168260, LOC105179653, LOC105175404, LOC105159219, LOC105165435, LOC105159643, LOC105175152, LOC105177322, LOC105166151, LOC105174892, LOC105178173, LOC105165112, LOC105167419, LOC105177158, LOC105179347, LOC105175182, LOC105165312, LOC105165011,
LOC105166459, LOC105163819, LOC105165459, LOC105179825, LOC105163038, LOC105179967, LOC105167359, LOC105157655, LOC105160221, LOC105170422, LOC105159920, TRNAR-UCG, LOC105172280, LOC105174406, LOC105179690, LOC105179778, LOC105163377, LOC105177324, LOC105158682, LOC105169225, LOC105174383, LOC105162579, LOC105171982, LOC105173374, LOC105167360,
LOC105157853, LOC105166934, LOC105159342, LOC105178811, LOC105163123, LOC105161013, LOC105172502, LOC105178857, LOC105169125, LOC105162188, LOC105159399, LOC105167395, LOC105170830, LOC105163100, LOC105179920, LOC105158771, LOC105171988, LOC105164536, LOC105174216, LOC105164165, LOC105165560, LOC105180224, LOC105164314, LOC105167948, LOC105163094,
LOC105174059, LOC105167582, LOC105176495, LOC105162809, LOC105172929, LOC105166323, LOC105176574, LOC105174308, LOC105175366, LOC105176724, LOC105161479, LOC105171149, LOC105160404, LOC105179128, LOC105156490, LOC105167274, LOC105161977, LOC105178393, LOC105165292, LOC105156041, LOC105155384

Regulon: LOC105165635 targets
Product: transcription factor MTB3 pseudogene
